L-serine biosynthesis in Frankia torreyi

Class: Amino-acid biosynthesis. Proteins placed by automatic annotation (unreviewed entries).

Sub-pathway: L-serine from 3-phospho-D-glycerate
Step 1 of 3: phosphoglycerate dehydrogenase (EC 1.1.1.95); 2-oxoglutarate reductase (EC 1.1.1.399). Genes: FF36_03659 (A0A0D8BF59)
  (2R)-3-phosphoglycerate + NAD(+) = 3-phosphooxypyruvate + NADH + H(+) [RHEA:12641]
  (R)-2-hydroxyglutarate + NAD(+) = 2-oxoglutarate + NADH + H(+) [RHEA:49612]
Step 2 of 3: phosphoserine transaminase (EC 2.6.1.52). Genes: serC (FF36_02846, A0A0D8BF30)
  O-phospho-L-serine + 2-oxoglutarate = 3-phosphooxypyruvate + L-glutamate [RHEA:14329]
  4-(phosphooxy)-L-threonine + 2-oxoglutarate = (R)-3-hydroxy-2-oxo-4-phosphooxybutanoate + L-glutamate [RHEA:16573]
